Tetrahydrofolylpolyglutamate biosynthesis in Pseudomassariella vexata

Class: Cofactor biosynthesis. Proteins placed by automatic annotation (unreviewed entries).

Member: tetrahydrofolate synthase (EC 6.3.2.17). Genes: BCR38DRAFT_491382 (A0A1Y2D6G2), BCR38DRAFT_453251 (A0A1Y2D891)
  (6S)-5,6,7,8-tetrahydrofolyl-(gamma-L-Glu)(n) + L-glutamate + ATP = (6S)-5,6,7,8-tetrahydrofolyl-(gamma-L-Glu)(n+1) + ADP + phosphate + H(+) [RHEA:10580]
Member: dihydrofolate synthase (EC 6.3.2.12). Genes: BCR38DRAFT_424530 (A0A1Y2EBC6)
  7,8-dihydropteroate + L-glutamate + ATP = 7,8-dihydrofolate + ADP + phosphate + H(+) [RHEA:23584]
